AGORA2 Erysipelatoclostridium ramosum ERR2221231: Terpenoid backbone biosynthesis
Organism: Erysipelatoclostridium ramosum ERR2221231
14 reactions and 9 genes.

1. 1-deoxy-D-xylulose 5-phosphate synthase, EC 4.1.3.37
   Glyceraldehyde 3-phosphate + H+ + Pyruvate => CO2 + 1-deoxy-D-xylulose 5-phosphate  (cytosol)
   Genes: ERR2221231.contigs.RAST.CDS.1700 or ERR2221231.contigs.RAST.CDS.1550

2. 1-deoxy-D-xylulose reductoisomerase, reversible, EC 1.1.1.267
   1-deoxy-D-xylulose 5-phosphate + H+ + NADPH <=> 2-C-methyl-D-erythritol 4-phosphate + NADP+  (cytosol)
   Genes: ERR2221231.contigs.RAST.CDS.1746

3. 2-C-methyl-D-erythritol 4-phosphate cytidylyltransferase, EC 2.7.7.60
   2-C-methyl-D-erythritol 4-phosphate + CTP + H+ => 4-(cytidine 5-diphospho)-2-C-methyl-D-erythritol + Diphosphate  (cytosol)
   Genes: ERR2221231.contigs.RAST.CDS.789

4. 4-(cytidine 5-diphospho)-2-C-methyl-D-erythritol kinase, EC 2.7.1.148
   4-(cytidine 5-diphospho)-2-C-methyl-D-erythritol + ATP => 2-phospho-4-(cytidine 5-diphospho)-2-C-methyl-D-erythritol + ADP + H+  (cytosol)
   Genes: ERR2221231.contigs.RAST.CDS.1980

5. 2-C-methyl-D-erythritol 2,4-cyclodiphosphate synthase, EC 4.6.1.12
   2-phospho-4-(cytidine 5-diphospho)-2-C-methyl-D-erythritol => 2-C-methyl-D-erythritol 2,4-cyclodiphosphate + CMP  (cytosol)
   Genes: ERR2221231.contigs.RAST.CDS.2687

6. 2C-methyl-D-erythritol 2,4 cyclodiphosphate dehydratase, EC 1.17.7.1
   2-C-methyl-D-erythritol 2,4-cyclodiphosphate + NADH => 1-hydroxy-2-methyl-2-(E)-butenyl 4-diphosphate + H2O + NAD+  (cytosol)
   Genes: ERR2221231.contigs.RAST.CDS.3359

7. 1-hydroxy-2-methyl-2-(E)-butenyl 4-diphosphate reductase (dmpp), EC 1.17.1.2
   1-hydroxy-2-methyl-2-(E)-butenyl 4-diphosphate + H+ + NADH => Dimethylallyl diphosphate + H2O + NAD+  (cytosol)
   Genes: ERR2221231.contigs.RAST.CDS.3355

8. 4-hydroxy-3-methylbut-2-enyl diphosphate reductase (NADP), reversible, EC 1.17.1.2
   1-hydroxy-2-methyl-2-(E)-butenyl 4-diphosphate + H+ + NADPH <=> Dimethylallyl diphosphate + H2O + NADP+  (cytosol)
   Genes: ERR2221231.contigs.RAST.CDS.3355

9. 1-hydroxy-2-methyl-2-(E)-butenyl 4-diphosphate reductase (ipdp), EC 1.17.1.2
   1-hydroxy-2-methyl-2-(E)-butenyl 4-diphosphate + H+ + NADH => H2O + Isopentenyl diphosphate + NAD+  (cytosol)
   Genes: ERR2221231.contigs.RAST.CDS.3355

10. geranylgeranyltranstransferase, EC 2.5.1.81
   2-trans,6-trans,10-trans-geranylgeranyl diphosphate(3-) + Isopentenyl diphosphate => all-trans-Pentaprenyl diphosphate + Diphosphate  (cytosol)
   Genes: ERR2221231.contigs.RAST.CDS.3281

11. trans-pentaprenyltranstransferase, EC 2.5.1.90
   Isopentenyl diphosphate + all-trans-Pentaprenyl diphosphate => all-trans-Hexaprenyl diphosphate + Diphosphate  (cytosol)
   Genes: ERR2221231.contigs.RAST.CDS.3281

12. trans-hexaprenyltranstransferase, EC 2.5.1.30
   all-trans-Hexaprenyl diphosphate + Isopentenyl diphosphate => all-trans-Heptaprenyl diphosphate + Diphosphate  (cytosol)
   Genes: unknown gene and ERR2221231.contigs.RAST.CDS.3281

13. all-trans-Heptaprenyltransferase, EC 2.5.1.90
   all-trans-Heptaprenyl diphosphate + Isopentenyl diphosphate => all-trans-Octaprenyl diphosphate + Diphosphate  (cytosol)

14. isopentenyl-diphosphateNAD(P)+ oxidoreductase, EC 1.17.1.2
   1-hydroxy-2-methyl-2-(E)-butenyl 4-diphosphate + H+ + NADPH => H2O + Isopentenyl diphosphate + NADP+  (cytosol)
   Genes: ERR2221231.contigs.RAST.CDS.3355